Pathway: Non-homologous end-joining - Bacillus aquiflavi
KEGG pathway baqu03450
Organism: Bacillus aquiflavi (Prokaryotes > Bacteria > Bacilli > Bacillus)
The steps and any description are KEGG's general ones. This genome's genes are matched to them by orthology.
Only part of this genome's gene assignments is listed here.
Class: Genetic Information Processing > Replication and repair

## Genes
  K6959_07840: Ku protein [K10979]
